Tyrosine metabolism in Microvirga lotononidis WSM3557
Subsystem of EMBL GEMs Microvirga lotononidis WSM3557, a genome-scale metabolic model of Microvirga lotononidis WSM3557. It holds 6 reactions and 5 genes.
The model file names no subsystems; reactions are grouped by the subsystem or pathway that their identifiers have in BiGG, VMH, KEGG or MetaCyc, so a group may be only a fragment of its pathway.

reaction | equation | compartment | EC | gene rule | PMID
4 Hydroxyphenylpyruvateoxygen oxidoreductase | 3-(4-Hydroxyphenyl)pyruvate + O2 -> CO2 + Homogentisate | cytosol | 1.13.11.27 | WP_009764350.1 | -
Homogentisateoxygen 1 2 oxidoreductase  decyclizing | O2 + Homogentisate -> H+ + 4 Maleylacetoacetate | cytosol | 1.13.11.5 | WP_009492713.1 | -
Maleylacetoacetate isomerase | 4 Maleylacetoacetate -> 4 Fumarylacetoacetate | cytosol | 5.2.1.2 | WP_009492709.1 | -
Fumarylacetoacetase | H2O + 4 Fumarylacetoacetate -> Acetoacetate + Fumarate + H+ | cytosol | 3.7.1.2 | WP_040639435.1 | -
4 carboxy 2 hydroxymuconate 6 semialdehyde dehydrogenase | H2O + NAD+ + 2-Hydroxy-5-carboxymethylmuconate-Semialdehyde -> 2 H+ + NADH + 5-Carboxymethyl-2-hydroxymuconate | cytosol | 1.2.1.60 | - | -
2-hydroxyhepta-2,4-diene-1,7-dioate isomerase | 2-Hydroxyhepta-2-4-dienedioate <-> 2-Oxohept-3-ene-1,7-dioate | cytosol | - | WP_009491516.1 | -